93222.14 (emmamglass/ProbioticsAndWomensHealth): Chlorocyclohexane and chlorobenzene degradation
Organism: Pandoraea sputorum
13 reactions and 20 genes.
The model file names no subsystems; reactions are grouped by the subsystem or pathway that their identifiers have in BiGG, VMH, KEGG or MetaCyc, so a group may be only a fragment of its pathway.
Gene identifiers with a prefix, such as sur:STAUR_0651, appear to be sequence matches in KEGG and can belong to other species.

reaction | equation | compartment | EC | gene rule | PMID
4-carboxymethylenebut-2-en-4-olide lactonohydrolase | trans-4-Carboxymethylenebut-2-en-4-olide + H2O ⇌ Maleylacetate + H+ | cytosol | 3.1.1.45 | sur:STAUR_0651 or pspu:NA29_02835 or pspu:NA29_12135 or pspu:NA29_07865 or rta:Rta_03090 or mtai:Mtai_v1c03880 or llu:AKJ09_01258 or pspu:NA29_03470 | -
4-Carboxymethylenebut-2-en-4-olide lactonohydrolase | 4-Carboxymethylenebut-2-en-4-olide + H2O ⇌ H+ + Maleylacetate | cytosol | 3.1.1.45 | sur:STAUR_0651 or pspu:NA29_02835 or pspu:NA29_12135 or pspu:NA29_07865 or rta:Rta_03090 or mtai:Mtai_v1c03880 or llu:AKJ09_01258 or pspu:NA29_03470 | -
4-carboxymethylenebut-2-en-4-olide lactonohydrolase | 2,5-Dichloro-carboxymethylenebut-2-en-4-olide + H2O → 2,5-Dichloro-4-oxohex-2-enedioate + H+ | cytosol | 3.1.1.45 | sur:STAUR_0651 or pspu:NA29_02835 or pspu:NA29_12135 or pspu:NA29_07865 or rta:Rta_03090 or mtai:Mtai_v1c03880 or llu:AKJ09_01258 or pspu:NA29_03470 | -
2,3,5-trichlorodienelactone lactonohydrolase | 2,3,5-Trichlorodienelactone + H2O → 2,3,5-Trichloromaleylacetate + H+ | cytosol | 3.1.1.45 | sur:STAUR_0651 or pspu:NA29_02835 or pspu:NA29_12135 or pspu:NA29_07865 or rta:Rta_03090 or mtai:Mtai_v1c03880 or llu:AKJ09_01258 or pspu:NA29_03470 | -
1,3,4,6-Tetrachloro-1,4-cyclohexadiene chlorohydrolase | 1,3,4,6-Tetrachloro-1,4-cyclohexadiene + H2O ⇌ H+ + Cl- + 2,4,5-Trichloro-2,5-cyclohexadiene-1-ol | cytosol | 3.8.1.5 | dia:Dtpsy_1592 | -
LINB2-RXN | 2,4,5-Trichloro-2,5-cyclohexadiene-1-ol + H2O ⇌ Cl- + 2,5-Dichloro-2,5-cyclohexadiene-1,4-diol + H+ | cytosol | 3.8.1.5 | dia:Dtpsy_1592 | -
beta-hexachlorocyclohexane halidohydrolase | beta-BHC + H2O ⇌ beta-2,3,4,5,6-Pentachlorocyclohexanol + H+ + Cl- | cytosol | 3.8.1.5 | dia:Dtpsy_1592 | -
beta-2,3,4,5,6-Pentachlorocyclohexanol halidohydrolase | H2O + beta-2,3,4,5,6-Pentachlorocyclohexanol ⇌ beta-2,3,5,6-Tetrachloro-1,4-cyclohexanediol + H+ + Cl- | cytosol | 3.8.1.5 | dia:Dtpsy_1592 | -
Chloroacetic acid halidohydrolase | Chloroacetic acid + H2O ⇌ Glycolate + H+ + Cl- | cytosol | 3.8.1.2, 3.8.1.3 | pspu:NA29_17245 or pspu:NA29_11760 or pspu:NA29_15715 or pspu:NA29_07650 or pspu:NA29_11775 or mtem:GCE86_06525 or nah:F5544_13160 | -
rxn03691 | 3-Chloro-cis,cis-muconate + H+ ⇌ Protoanemonin + CO2 + Cl- | cytosol | 5.5.1.1 | mtem:GCE86_07790 | -
Protoanemonin lactonohydrolase | Protoanemonin + H2O ⇌ cis-Acetylacrylate + H+ | cytosol | 3.1.1.45 | sur:STAUR_0651 or pspu:NA29_02835 or pspu:NA29_12135 or pspu:NA29_07865 or rta:Rta_03090 or mtai:Mtai_v1c03880 or llu:AKJ09_01258 or pspu:NA29_03470 | -
Benzene-1,2,4-triol:oxygen 1,2-oxidoreductase (decyclizing) | Hydroxyquinol + O2 → 2 H+ + Maleylacetate | cytosol | 1.13.11.37 | pspu:NA29_21265 | -
rxn03706 | 4-Chlorocatechol + O2 → 5-Chloro-2-hydroxymuconic semialdehyde + H+ | cytosol | 1.13.11.2 | miz:BAB75_22750 or svc:STVA_42970 | -

Genes: sur:STAUR_0651, pspu:NA29_02835, pspu:NA29_12135, pspu:NA29_07865, rta:Rta_03090, mtai:Mtai_v1c03880, llu:AKJ09_01258, pspu:NA29_03470, dia:Dtpsy_1592, pspu:NA29_17245, pspu:NA29_11760, pspu:NA29_15715, pspu:NA29_07650, pspu:NA29_11775, mtem:GCE86_06525, nah:F5544_13160, pspu:NA29_21265, mtem:GCE86_07790, miz:BAB75_22750, svc:STVA_42970